L-threonine biosynthesis in Rudanella paleaurantiibacter

Class: Amino-acid biosynthesis. Proteins placed by automatic annotation (unreviewed entries).

Sub-pathway: L-threonine from L-aspartate
Step 1 of 5: aspartate kinase (EC 2.7.2.4). Genes: F5984_07315 (A0A7J5U303), F5984_06255 (A0A7J5U5D7)
  L-aspartate + ATP = 4-phospho-L-aspartate + ADP [RHEA:23776]
Step 1 of 5: aspartate kinase (EC 2.7.2.4); homoserine dehydrogenase (EC 1.1.1.3). Genes: thrA (F5984_05870, A0A7J5U2E9)
  L-aspartate + ATP = 4-phospho-L-aspartate + ADP [RHEA:23776]
  L-homoserine + NAD(+) = L-aspartate 4-semialdehyde + NADH + H(+) [RHEA:15757]
  L-homoserine + NADP(+) = L-aspartate 4-semialdehyde + NADPH + H(+) [RHEA:15761]
Step 2 of 5: aspartate-semialdehyde dehydrogenase (EC 1.2.1.11). Genes: asd (F5984_06635, A0A7J5U279)
  L-aspartate 4-semialdehyde + phosphate + NADP(+) = 4-phospho-L-aspartate + NADPH + H(+) [RHEA:24284]
Step 4 of 5: homoserine kinase (EC 2.7.1.39). Genes: thrB (F5984_22550, A0A7J5TTX4)
  L-homoserine + ATP = O-phospho-L-homoserine + ADP + H(+) [RHEA:13985]
Step 5 of 5: threonine synthase (EC 4.2.3.1). Genes: thrC (F5984_08745, A0A7J5U399)
  O-phospho-L-homoserine + H2O = L-threonine + phosphate [RHEA:10840]
